Organism: Thiosulfativibrio zosterae AkT22, genome GCF_011398155.1 (Gammaproteobacteria); 7 of 10 orthologous groups of one pathway present.

- ThrA, Homoserine dehydrogenase (COG0460; EC 1.1.1.3): THMIRH_RS07720 (WP_173291541.1, 442 aa)
- MetC, Cystathionine gamma-synthase (COG0626; EC 2.5.1.48): THMIRH_RS08660 (WP_243831425.1, 399 aa)
- MET2, Homoserine O-acetyltransferase (COG2021; EC 2.3.1.31): THMIRH_RS01845 (WP_173290199.1, 388 aa)
- MET17, O-acetylhomoserine sulfhydrylase (COG2873; EC 2.5.1.49): THMIRH_RS08985 (WP_173291771.1, 423 aa)
- MetH1, Methionine synthase I (cobalamin-dependent), methyltransferase domain (COG0646; EC 2.1.1.13): THMIRH_RS10530 (WP_173292047.1, 1236 aa)
- MetH2, Methionine synthase I, cobalamin-binding domain (COG1410; EC 2.1.1.13): THMIRH_RS10530 (WP_173292047.1, 1236 aa)
- MetK, S-adenosylmethionine synthetase (COG0192; EC 2.5.1.6): THMIRH_RS02770 (WP_173290540.1, 386 aa)
Not found in this genome: MetA (COG1897), MetE (COG0620), MetK2 (COG1812)

Pathway or system: Methionine biosynthesis.
